A KEGG organism pathway
Organism: Salinivibrio sp. YCSC6 (Prokaryotes > Bacteria > other Gammaproteobacteria > Salinivibrio)
The steps and any description are KEGG's general ones. This genome's genes are matched to them by orthology.

Reaction sequence 1
Step 1: Acetyl-[acyl-carrier protein] + Malonyl-[acyl-carrier protein] => Acetoacetyl-[acp]. Acetyl-[acyl-carrier protein] + Malonyl-[acyl-carrier protein] <=> Acetoacetyl-[acp] + CO2 + Acyl-carrier protein (R04355, EC 2.3.1.179, 2.3.1.41). Catalysed by 3-oxoacyl-[acyl-carrier-protein] synthase I: fabB (E8E00_03320); 3-oxoacyl-[acyl-carrier-protein] synthase II: fabF (E8E00_04605).
Step 2: Acetoacetyl-[acp] <=> (3R)-3-Hydroxybutanoyl-[acyl-carrier protein]. (3R)-3-Hydroxybutanoyl-[acyl-carrier protein] + NADP+ <=> Acetoacetyl-[acp] + NADPH + H+ (R04533, EC 1.1.1.100). Catalysed by 3-oxoacyl-[acyl-carrier protein] reductase: fabG (E8E00_04595), E8E00_15600.
Step 3: (3R)-3-Hydroxybutanoyl-[acyl-carrier protein] <=> But-2-enoyl-[acyl-carrier protein]. (3R)-3-Hydroxybutanoyl-[acyl-carrier protein] <=> But-2-enoyl-[acyl-carrier protein] + H2O (R04428, EC 4.2.1.59). Catalysed by 3-hydroxyacyl-[acyl-carrier protein] dehydratase / trans-2-decenoyl-[acyl-carrier protein] isomerase: fabA (E8E00_06685); 3-hydroxyacyl-[acyl-carrier-protein] dehydratase: fabZ (E8E00_10195).
Step 4: But-2-enoyl-[acyl-carrier protein] <=> Butyryl-[acp]. Butyryl-[acp] + NAD+ <=> But-2-enoyl-[acyl-carrier protein] + NADH + H+ (R04429, EC 1.3.1.9). Catalysed by enoyl-[acyl-carrier protein] reductase I: fabI (E8E00_15630); enoyl-[acyl-carrier protein] reductase / trans-2-enoyl-CoA reductase (NAD+): E8E00_08260. Alternatively: Butyryl-[acp] + NADP+ <=> But-2-enoyl-[acyl-carrier protein] + NADPH + H+ (R04430, EC 1.3.1.10). Catalysed by enoyl-[acyl-carrier protein] reductase I: fabI.
Step 5: Butyryl-[acp] + Malonyl-[acyl-carrier protein] => 3-Oxohexanoyl-[acp]. Butyryl-[acp] + Malonyl-[acyl-carrier protein] <=> 3-Oxohexanoyl-[acp] + CO2 + Acyl-carrier protein (R04952, EC 2.3.1.179, 2.3.1.41). Catalysed by 3-oxoacyl-[acyl-carrier-protein] synthase I: fabB; 3-oxoacyl-[acyl-carrier-protein] synthase II: fabF.
Step 6: 3-Oxohexanoyl-[acp] <=> (3R)-3-Hydroxyhexanoyl-[acyl-carrier protein]. (3R)-3-Hydroxyhexanoyl-[acyl-carrier protein] + NADP+ <=> 3-Oxohexanoyl-[acp] + NADPH + H+ (R04953, EC 1.1.1.100). Catalysed by 3-oxoacyl-[acyl-carrier protein] reductase: fabG, E8E00_15600.
Step 7: (3R)-3-Hydroxyhexanoyl-[acyl-carrier protein] <=> trans-Hex-2-enoyl-[acp]. (3R)-3-Hydroxyhexanoyl-[acyl-carrier protein] <=> trans-Hex-2-enoyl-[acp] + H2O (R04954, EC 4.2.1.59). Catalysed by 3-hydroxyacyl-[acyl-carrier protein] dehydratase / trans-2-decenoyl-[acyl-carrier protein] isomerase: fabA; 3-hydroxyacyl-[acyl-carrier-protein] dehydratase: fabZ.
Step 8: trans-Hex-2-enoyl-[acp] <=> Hexanoyl-[acp]. Hexanoyl-[acp] + NAD+ <=> trans-Hex-2-enoyl-[acp] + NADH + H+ (R04955, EC 1.3.1.9). Catalysed by enoyl-[acyl-carrier protein] reductase I: fabI; enoyl-[acyl-carrier protein] reductase / trans-2-enoyl-CoA reductase (NAD+): E8E00_08260. Alternatively: Hexanoyl-[acp] + NADP+ <=> trans-Hex-2-enoyl-[acp] + NADPH + H+ (R04956, EC 1.3.1.10). Catalysed by enoyl-[acyl-carrier protein] reductase I: fabI.
Step 9: Hexanoyl-[acp] + Malonyl-[acyl-carrier protein] => 3-Oxooctanoyl-[acp]. Hexanoyl-[acp] + Malonyl-[acyl-carrier protein] <=> 3-Oxooctanoyl-[acp] + CO2 + Acyl-carrier protein (R04957, EC 2.3.1.179, 2.3.1.41). Catalysed by 3-oxoacyl-[acyl-carrier-protein] synthase I: fabB; 3-oxoacyl-[acyl-carrier-protein] synthase II: fabF.
Step 10: 3-Oxooctanoyl-[acp] <=> (3R)-3-Hydroxyoctanoyl-[acyl-carrier protein]. (3R)-3-Hydroxyoctanoyl-[acyl-carrier protein] + NADP+ <=> 3-Oxooctanoyl-[acp] + NADPH + H+ (R04536, EC 1.1.1.100). Catalysed by 3-oxoacyl-[acyl-carrier protein] reductase: fabG, E8E00_15600.
Step 11: (3R)-3-Hydroxyoctanoyl-[acyl-carrier protein] <=> trans-Oct-2-enoyl-[acp]. (3R)-3-Hydroxyoctanoyl-[acyl-carrier protein] <=> trans-Oct-2-enoyl-[acp] + H2O (R04537, EC 4.2.1.59). Catalysed by 3-hydroxyacyl-[acyl-carrier protein] dehydratase / trans-2-decenoyl-[acyl-carrier protein] isomerase: fabA; 3-hydroxyacyl-[acyl-carrier-protein] dehydratase: fabZ.
Step 12: trans-Oct-2-enoyl-[acp] <=> Octanoyl-[acp]. Octanoyl-[acp] + NAD+ <=> trans-Oct-2-enoyl-[acp] + NADH + H+ (R04958, EC 1.3.1.9). Catalysed by enoyl-[acyl-carrier protein] reductase I: fabI; enoyl-[acyl-carrier protein] reductase / trans-2-enoyl-CoA reductase (NAD+): E8E00_08260. Alternatively: Octanoyl-[acp] + NADP+ <=> trans-Oct-2-enoyl-[acp] + NADPH + H+ (R04959, EC 1.3.1.10). Catalysed by enoyl-[acyl-carrier protein] reductase I: fabI.
Step 13: Octanoyl-[acp] + Malonyl-[acyl-carrier protein] => 3-Oxodecanoyl-[acp]. Octanoyl-[acp] + Malonyl-[acyl-carrier protein] <=> 3-Oxodecanoyl-[acp] + CO2 + Acyl-carrier protein (R04960, EC 2.3.1.179, 2.3.1.41). Catalysed by 3-oxoacyl-[acyl-carrier-protein] synthase I: fabB; 3-oxoacyl-[acyl-carrier-protein] synthase II: fabF.
Step 14: 3-Oxodecanoyl-[acp] <=> (3R)-3-Hydroxydecanoyl-[acyl-carrier protein]. (3R)-3-Hydroxydecanoyl-[acyl-carrier protein] + NADP+ <=> 3-Oxodecanoyl-[acp] + NADPH (R04534, EC 1.1.1.100). Catalysed by 3-oxoacyl-[acyl-carrier protein] reductase: fabG, E8E00_15600.
Step 15: (3R)-3-Hydroxydecanoyl-[acyl-carrier protein] <=> trans-Dec-2-enoyl-[acp]. (3R)-3-Hydroxydecanoyl-[acyl-carrier protein] <=> trans-Dec-2-enoyl-[acp] + H2O (R04535, EC 4.2.1.59). Catalysed by 3-hydroxyacyl-[acyl-carrier protein] dehydratase / trans-2-decenoyl-[acyl-carrier protein] isomerase: fabA; 3-hydroxyacyl-[acyl-carrier-protein] dehydratase: fabZ.
Step 16: trans-Dec-2-enoyl-[acp] <=> Decanoyl-[acp]. Decanoyl-[acp] + NAD+ <=> trans-Dec-2-enoyl-[acp] + NADH + H+ (R04961, EC 1.3.1.9). Catalysed by enoyl-[acyl-carrier protein] reductase I: fabI; enoyl-[acyl-carrier protein] reductase / trans-2-enoyl-CoA reductase (NAD+): E8E00_08260. Alternatively: Decanoyl-[acp] + NADP+ <=> trans-Dec-2-enoyl-[acp] + NADPH + H+ (R04962, EC 1.3.1.10). Catalysed by enoyl-[acyl-carrier protein] reductase I: fabI.
Step 17: Decanoyl-[acp] + Malonyl-[acyl-carrier protein] => 3-Oxododecanoyl-[acp]. Decanoyl-[acp] + Malonyl-[acyl-carrier protein] <=> 3-Oxododecanoyl-[acp] + CO2 + Acyl-carrier protein (R04963, EC 2.3.1.179, 2.3.1.41). Catalysed by 3-oxoacyl-[acyl-carrier-protein] synthase I: fabB; 3-oxoacyl-[acyl-carrier-protein] synthase II: fabF.
Step 18: 3-Oxododecanoyl-[acp] <=> (3R)-3-Hydroxydodecanoyl-[acyl-carrier protein]. (3R)-3-Hydroxydodecanoyl-[acyl-carrier protein] + NADP+ <=> 3-Oxododecanoyl-[acp] + NADPH + H+ (R04964, EC 1.1.1.100). Catalysed by 3-oxoacyl-[acyl-carrier protein] reductase: fabG, E8E00_15600.
Step 19: (3R)-3-Hydroxydodecanoyl-[acyl-carrier protein] <=> trans-Dodec-2-enoyl-[acp]. (3R)-3-Hydroxydodecanoyl-[acyl-carrier protein] <=> trans-Dodec-2-enoyl-[acp] + H2O (R04965, EC 4.2.1.59). Catalysed by 3-hydroxyacyl-[acyl-carrier protein] dehydratase / trans-2-decenoyl-[acyl-carrier protein] isomerase: fabA; 3-hydroxyacyl-[acyl-carrier-protein] dehydratase: fabZ.
Step 20: trans-Dodec-2-enoyl-[acp] <=> Dodecanoyl-[acyl-carrier protein]. Dodecanoyl-[acyl-carrier protein] + NAD+ <=> trans-Dodec-2-enoyl-[acp] + NADH + H+ (R04724, EC 1.3.1.9). Catalysed by enoyl-[acyl-carrier protein] reductase I: fabI; enoyl-[acyl-carrier protein] reductase / trans-2-enoyl-CoA reductase (NAD+): E8E00_08260. Alternatively: Dodecanoyl-[acyl-carrier protein] + NADP+ <=> trans-Dodec-2-enoyl-[acp] + NADPH + H+ (R04725, EC 1.3.1.10). Catalysed by enoyl-[acyl-carrier protein] reductase I: fabI.
Step 21: Dodecanoyl-[acyl-carrier protein] + Malonyl-[acyl-carrier protein] => 3-Oxotetradecanoyl-[acp]. Dodecanoyl-[acyl-carrier protein] + Malonyl-[acyl-carrier protein] <=> 3-Oxotetradecanoyl-[acp] + CO2 + Acyl-carrier protein (R04726, EC 2.3.1.179, 2.3.1.41). Catalysed by 3-oxoacyl-[acyl-carrier-protein] synthase I: fabB; 3-oxoacyl-[acyl-carrier-protein] synthase II: fabF.
Step 22: 3-Oxotetradecanoyl-[acp] <=> (3R)-3-Hydroxytetradecanoyl-[acyl-carrier protein]. (3R)-3-Hydroxytetradecanoyl-[acyl-carrier protein] + NADP+ <=> 3-Oxotetradecanoyl-[acp] + NADPH + H+ (R04566, EC 1.1.1.100). Catalysed by 3-oxoacyl-[acyl-carrier protein] reductase: fabG, E8E00_15600.
Step 23: (3R)-3-Hydroxytetradecanoyl-[acyl-carrier protein] <=> trans-Tetradec-2-enoyl-[acp]. (3R)-3-Hydroxytetradecanoyl-[acyl-carrier protein] <=> trans-Tetradec-2-enoyl-[acp] + H2O (R04568, EC 4.2.1.59). Catalysed by 3-hydroxyacyl-[acyl-carrier protein] dehydratase / trans-2-decenoyl-[acyl-carrier protein] isomerase: fabA; 3-hydroxyacyl-[acyl-carrier-protein] dehydratase: fabZ.
Step 24: trans-Tetradec-2-enoyl-[acp] <=> Tetradecanoyl-[acp]. Tetradecanoyl-[acp] + NAD+ <=> trans-Tetradec-2-enoyl-[acp] + NADH + H+ (R04966, EC 1.3.1.9). Catalysed by enoyl-[acyl-carrier protein] reductase I: fabI; enoyl-[acyl-carrier protein] reductase / trans-2-enoyl-CoA reductase (NAD+): E8E00_08260. Alternatively: Tetradecanoyl-[acp] + NADP+ <=> trans-Tetradec-2-enoyl-[acp] + NADPH + H+ (R04967, EC 1.3.1.10). Catalysed by enoyl-[acyl-carrier protein] reductase I: fabI.
Step 25: Tetradecanoyl-[acp] + Malonyl-[acyl-carrier protein] => 3-Oxohexadecanoyl-[acp]. Tetradecanoyl-[acp] + Malonyl-[acyl-carrier protein] <=> 3-Oxohexadecanoyl-[acp] + CO2 + Acyl-carrier protein (R04968, EC 2.3.1.179, 2.3.1.41). Catalysed by 3-oxoacyl-[acyl-carrier-protein] synthase I: fabB; 3-oxoacyl-[acyl-carrier-protein] synthase II: fabF.
Step 26: 3-Oxohexadecanoyl-[acp] <=> (3R)-3-Hydroxypalmitoyl-[acyl-carrier protein]. (3R)-3-Hydroxypalmitoyl-[acyl-carrier protein] + NADP+ <=> 3-Oxohexadecanoyl-[acp] + NADPH + H+ (R04543, EC 1.1.1.100). Catalysed by 3-oxoacyl-[acyl-carrier protein] reductase: fabG, E8E00_15600.
Step 27: (3R)-3-Hydroxypalmitoyl-[acyl-carrier protein] <=> trans-Hexadec-2-enoyl-[acp]. (3R)-3-Hydroxypalmitoyl-[acyl-carrier protein] <=> trans-Hexadec-2-enoyl-[acp] + H2O (R04544, EC 4.2.1.59). Catalysed by 3-hydroxyacyl-[acyl-carrier protein] dehydratase / trans-2-decenoyl-[acyl-carrier protein] isomerase: fabA; 3-hydroxyacyl-[acyl-carrier-protein] dehydratase: fabZ.
Step 28: trans-Hexadec-2-enoyl-[acp] <=> Hexadecanoyl-[acp]. Hexadecanoyl-[acp] + NAD+ <=> trans-Hexadec-2-enoyl-[acp] + NADH + H+ (R04969, EC 1.3.1.9). Catalysed by enoyl-[acyl-carrier protein] reductase I: fabI; enoyl-[acyl-carrier protein] reductase / trans-2-enoyl-CoA reductase (NAD+): E8E00_08260. Alternatively: Hexadecanoyl-[acp] + NADP+ <=> trans-Hexadec-2-enoyl-[acp] + NADPH + H+ (R04970, EC 1.3.1.10). Catalysed by enoyl-[acyl-carrier protein] reductase I: fabI.

Reaction sequence 2 (genes listed for only part of it)
Step 1: Acetyl-CoA <=> Malonyl-CoA. ATP + Acetyl-CoA + HCO3- <=> ADP + Orthophosphate + Malonyl-CoA (R00742, EC 6.4.1.2). Catalysed by acetyl-CoA carboxylase, biotin carboxylase subunit: accC (E8E00_00730); acetyl-CoA carboxylase carboxyl transferase subunit alpha: accA (E8E00_10170); acetyl-CoA carboxylase carboxyl transferase subunit beta: E8E00_03345; acetyl-CoA carboxylase biotin carboxyl carrier protein: E8E00_00735.
Step 2: Malonyl-CoA => Malonyl-[acyl-carrier protein]. Malonyl-CoA + Acyl-carrier protein <=> CoA + Malonyl-[acyl-carrier protein] (R01626, EC 2.3.1.39). Catalysed by [acyl-carrier-protein] S-malonyltransferase: fabD (E8E00_04590).
Step 3: From the substrate of step 1: Acetyl-CoA => Acetyl-[acyl-carrier protein]. Reaction R01624. No gene is listed for this step.
Step 4: Acetyl-[acyl-carrier protein] + Malonyl-[acyl-carrier protein] => Acetoacetyl-[acp]. Reaction R04355 (fabB, fabF), as in step 1 of reaction sequence 1.
  Alternative to steps 3-4: Acetyl-CoA + Malonyl-[acyl-carrier protein] => Acetoacetyl-[acp]. Acetyl-CoA + Malonyl-[acyl-carrier protein] <=> Acetoacetyl-[acp] + CoA + CO2 (R10707, EC 2.3.1.180). Catalysed by 3-oxoacyl-[acyl-carrier-protein] synthase III: E8E00_04585, E8E00_06550.

Further reactions
  Hexadecanoic acid => Palmitoyl-CoA. ATP + Hexadecanoic acid + CoA <=> AMP + Palmitoyl-CoA + Diphosphate (R01280, EC 6.2.1.3). Catalysed by long-chain-fatty-acid---CoA ligase: fadD (E8E00_08640), E8E00_01500, E8E00_15100.
  Acyl-[acyl-carrier protein] + Malonyl-[acyl-carrier protein] => 3-Oxoacyl-[acyl-carrier protein]. Acyl-[acyl-carrier protein] + Malonyl-[acyl-carrier protein] <=> 3-Oxoacyl-[acyl-carrier protein] + CO2 + Acyl-carrier protein (R02768, EC 2.3.1.179, 2.3.1.41). Catalysed by 3-oxoacyl-[acyl-carrier-protein] synthase I: fabB; 3-oxoacyl-[acyl-carrier-protein] synthase II: fabF.
  3-Oxoacyl-[acyl-carrier protein] <=> (3R)-3-Hydroxyacyl-[acyl-carrier protein]. (3R)-3-Hydroxyacyl-[acyl-carrier protein] + NADP+ <=> 3-Oxoacyl-[acyl-carrier protein] + NADPH + H+ (R02767, EC 1.1.1.100). Catalysed by 3-oxoacyl-[acyl-carrier protein] reductase: fabG, E8E00_15600.
  (3R)-3-Hydroxyacyl-[acyl-carrier protein] <=> trans-2,3-Dehydroacyl-[acyl-carrier protein]. (3R)-3-Hydroxyacyl-[acyl-carrier protein] <=> trans-2,3-Dehydroacyl-[acyl-carrier protein] + H2O (R10208, EC 4.2.1.59). Catalysed by 3-hydroxyacyl-[acyl-carrier protein] dehydratase / trans-2-decenoyl-[acyl-carrier protein] isomerase: fabA; 3-hydroxyacyl-[acyl-carrier-protein] dehydratase: fabZ.
  trans-2,3-Dehydroacyl-[acyl-carrier protein] <=> Acyl-[acyl-carrier protein]. Acyl-[acyl-carrier protein] + NAD+ <=> trans-2,3-Dehydroacyl-[acyl-carrier protein] + NADH + H+ (R01403, EC 1.3.1.9). Catalysed by enoyl-[acyl-carrier protein] reductase I: fabI; enoyl-[acyl-carrier protein] reductase / trans-2-enoyl-CoA reductase (NAD+): E8E00_08260.
  trans-2,3-Dehydroacyl-[acyl-carrier protein] <=> Acyl-[acyl-carrier protein]. Acyl-[acyl-carrier protein] + NADP+ <=> trans-2,3-Dehydroacyl-[acyl-carrier protein] + NADPH + H+ (R01404, EC 1.3.1.10). Catalysed by enoyl-[acyl-carrier protein] reductase I: fabI.
  Hexadecanoyl-[acp] + Malonyl-[acyl-carrier protein] => 3-Oxostearoyl-[acp]. Hexadecanoyl-[acp] + Malonyl-[acyl-carrier protein] <=> 3-Oxostearoyl-[acp] + Acyl-carrier protein + CO2 (R07762, EC 2.3.1.179, 2.3.1.41). Catalysed by 3-oxoacyl-[acyl-carrier-protein] synthase I: fabB; 3-oxoacyl-[acyl-carrier-protein] synthase II: fabF.
  3-Oxostearoyl-[acp] <=> (3R)-3-Hydroxyoctadecanoyl-[acyl-carrier protein]. 3-Oxostearoyl-[acp] + NADPH + H+ <=> (3R)-3-Hydroxyoctadecanoyl-[acyl-carrier protein] + NADP+ (R07763, EC 1.1.1.100). Catalysed by 3-oxoacyl-[acyl-carrier protein] reductase: fabG, E8E00_15600.
  (3R)-3-Hydroxyoctadecanoyl-[acyl-carrier protein] <=> (2E)-Octadecenoyl-[acp]. (3R)-3-Hydroxyoctadecanoyl-[acyl-carrier protein] <=> (2E)-Octadecenoyl-[acp] + H2O (R07764, EC 2.3.1.-, 4.2.1.-). Catalysed by 3-hydroxyacyl-[acyl-carrier-protein] dehydratase: fabZ.
  (2E)-Octadecenoyl-[acp] <=> Octadecanoyl-[acyl-carrier protein]. (2E)-Octadecenoyl-[acp] + NADH + H+ <=> Octadecanoyl-[acyl-carrier protein] + NAD+ (R07765, EC 1.3.1.9). Catalysed by enoyl-[acyl-carrier protein] reductase I: fabI.
  trans-Dec-2-enoyl-[acp] <=> cis-Dec-3-enoyl-[acp] (R07639, EC 5.3.3.14). Catalysed by 3-hydroxyacyl-[acyl-carrier protein] dehydratase / trans-2-decenoyl-[acyl-carrier protein] isomerase: fabA.
  Long-chain fatty acid => Long-chain acyl-CoA. ATP + Long-chain fatty acid + CoA <=> AMP + Diphosphate + Long-chain acyl-CoA (R00390, EC 6.2.1.3). Catalysed by long-chain-fatty-acid---CoA ligase: fadD, E8E00_01500, E8E00_15100.

Other genes on the map
  acpP (E8E00_04600): acyl carrier protein [K02078]

The pathway described above: Fatty acid biosynthesis - Salinivibrio sp. YCSC6
KEGG pathway saly00061
Class: Metabolism > Lipid metabolism

Modules complete in this genome
  beta-Oxidation, acyl-CoA synthesis (M00086)
  Fatty acid biosynthesis, initiation (M00082)
  Fatty acid biosynthesis, elongation (M00083)
